Organism: Linum usitatissimum
Source: PlantRegMap

Targets with a motif in a conserved element (108):
Lus10000947.g, Lus10001226.g, Lus10001436.g, Lus10002116.g, Lus10002676.g, Lus10002677.g, Lus10002704.g, Lus10004037.g, Lus10004117.g, Lus10005060.g, Lus10005430.g, Lus10005990.g, Lus10006966.g, Lus10007499.g, Lus10007738.g, Lus10008617.g, Lus10008715.g, Lus10009070.g, Lus10009071.g, Lus10009291.g, Lus10009923.g, Lus10010005.g, Lus10010124.g, Lus10010159.g, Lus10010215.g,
Lus10010556.g, Lus10010779.g, Lus10011581.g, Lus10011690.g, Lus10011907.g, Lus10011971.g, Lus10012789.g, Lus10013902.g, Lus10015857.g, Lus10016803.g, Lus10017079.g, Lus10017123.g, Lus10017364.g, Lus10018007.g, Lus10018330.g, Lus10020812.g, Lus10021461.g, Lus10021861.g, Lus10022053.g, Lus10022138.g, Lus10022176.g, Lus10022499.g, Lus10022839.g, Lus10023119.g, Lus10023406.g,
Lus10024190.g, Lus10024697.g, Lus10024698.g, Lus10025000.g, Lus10025024.g, Lus10025171.g, Lus10025478.g, Lus10027242.g, Lus10028276.g, Lus10028278.g, Lus10028976.g, Lus10030194.g, Lus10030195.g, Lus10030393.g, Lus10030596.g, Lus10030893.g, Lus10031293.g, Lus10031939.g, Lus10032013.g, Lus10032085.g, Lus10032579.g, Lus10032584.g, Lus10032629.g, Lus10035160.g, Lus10035161.g,
Lus10035182.g, Lus10036133.g, Lus10036209.g, Lus10037184.g, Lus10037340.g, Lus10037394.g, Lus10037795.g, Lus10037845.g, Lus10038005.g, Lus10038317.g, Lus10038348.g, Lus10038422.g, Lus10038530.g, Lus10038952.g, Lus10039118.g, Lus10039630.g, Lus10039715.g, Lus10039985.g, Lus10040212.g, Lus10040285.g, Lus10040634.g, Lus10040635.g, Lus10040859.g, Lus10041319.g, Lus10041555.g,
Lus10042004.g, Lus10042173.g, Lus10042199.g, Lus10042406.g, Lus10042602.g, Lus10043121.g, Lus10043168.g, Lus10043451.g

Regulon: Lus10011430.g targets
